MapMan bin: Amino acid metabolism > biosynthesis
Species: Populus trichocarpa
Database: MapMan bin assignment (PLAZA 5.0)
Identifier: 4.1
Parent bin: Amino acid metabolism
Child terms with annotated genes: Amino acid metabolism > biosynthesis > glutamate family (45); Amino acid metabolism > biosynthesis > aspartate family (70); Amino acid metabolism > biosynthesis > pyruvate family (20); Amino acid metabolism > biosynthesis > serine family (23); Amino acid metabolism > biosynthesis > shikimate family (46)

Amino acid metabolism > biosynthesis > glutamate family (45):
LOC7461992, LOC18098303, LOC18096964, LOC7485189, LOC7487374, LOC7495310, LOC18100803, LOC7465562, LOC18106489, LOC18107575, LOC18095493, LOC18101552, LOC7460761, LOC18103050, LOC18097483, LOC7473575, LOC7464008, LOC18099389, LOC7455230, LOC7480435, LOC18103861, LOC7459087, LOC18097836, LOC7480422, LOC7491622,
LOC7474209, LOC7461279, LOC18101402, LOC7467203, LOC7463852, LOC18103517, LOC7468337, LOC7490894, LOC7482280, LOC7457832, LOC7497293, LOC7475373, LOC18094176, LOC7464799, LOC18104467, LOC7494518, LOC7468738, LOC7477624, LOC7490371, LOC18094578

Amino acid metabolism > biosynthesis > aspartate family (70):
LOC112323225, LOC112323307, LOC112328620, LOC112328693, LOC18094846, LOC18095573, LOC18096715, LOC18097473, LOC18098013, LOC18098158, LOC18098376, LOC18099211, LOC18102075, LOC18103025, LOC18103728, LOC18104351, LOC18106110, LOC18106400, LOC18110344, LOC7454441, LOC7454722, LOC7454859, LOC7455251, LOC7459100, LOC7459934,
LOC7460375, LOC7460521, LOC7461723, LOC7462009, LOC7462122, LOC7462234, LOC7462862, LOC7463974, LOC7464016, LOC7464592, LOC7464849, LOC7465551, LOC7465606, LOC7466898, LOC7467241, LOC7467398, LOC7467500, LOC7467506, LOC7467988, LOC7469663, LOC7469666, LOC7470003, LOC7471507, LOC7473428, LOC7474182,
LOC7477821, LOC7477858, LOC7478279, LOC7478605, LOC7480020, LOC7480177, LOC7482366, LOC7482488, LOC7484477, LOC7485376, LOC7487330, LOC7488601, LOC7488907, LOC7491987, LOC7492068, LOC7496783, LOC7496928, Potri.003G187032, Potri.010G082101, Potri.011G118132

Amino acid metabolism > biosynthesis > pyruvate family (20):
- LOC18094672 (alanine aminotransferase 1, mitochondrial)
- LOC18097473 (ketol-acid reductoisomerase, chloroplastic)
- LOC18102075 (branched-chain-amino-acid aminotransferase 6)
- LOC18103025 (ketol-acid reductoisomerase, chloroplastic)
- LOC7454722 (acetolactate synthase 2, chloroplastic)
- LOC7459934 (acetolactate synthase small subunit 2, chloroplastic)
- LOC7460521 (dihydroxy-acid dehydratase, chloroplastic)
- LOC7461955 (alanine aminotransferase 2)
- LOC7462122 (acetolactate synthase small subunit 1, chloroplastic)
- LOC7464592 (acetolactate synthase small subunit 1, chloroplastic)
- LOC7465501 (3-isopropylmalate dehydratase small subunit 1)
- LOC7465551 (branched-chain amino acid aminotransferase 2, chloroplastic)
- LOC7467241 (branched-chain-amino-acid aminotransferase 2, chloroplastic)
- LOC7469663 (branched-chain-amino-acid aminotransferase 6)
- LOC7470567 (3-isopropylmalate dehydrogenase, chloroplastic)
- LOC7475426 (3-isopropylmalate dehydratase large subunit, chloroplastic)
- LOC7478279 (dihydroxy-acid dehydratase, chloroplastic)
- LOC7480903 (myosin-6)
- LOC7484477 (acetolactate synthase 2, chloroplastic)
- LOC7486329 (2-isopropylmalate synthase 1, chloroplastic)

Amino acid metabolism > biosynthesis > serine family (23):
- LOC18094907 (serine hydroxymethyltransferase 7)
- LOC18098924 (cysteine synthase)
- LOC18098926 (cysteine synthase)
- LOC18104424 (serine acetyltransferase 5)
- LOC18104598 (cysteine synthase, chloroplastic/chromoplastic)
- LOC18104837 (D-3-phosphoglycerate dehydrogenase 3, chloroplastic)
- LOC18105896 (serine acetyltransferase 5)
- LOC18107098 (serine hydroxymethyltransferase 4)
- LOC18110977 (cysteine synthase)
- LOC7461640 (serine hydroxymethyltransferase 4)
- LOC7463188 (serine hydroxymethyltransferase 7)
- LOC7469117 (serine hydroxymethyltransferase 7)
- LOC7472297 (serine acetyltransferase 2)
- LOC7472681 (D-3-phosphoglycerate dehydrogenase 3, chloroplastic)
- LOC7473407 (cysteine synthase)
- LOC7480451 (serine acetyltransferase 2)
- LOC7484731 (phosphoserine phosphatase, chloroplastic)
- LOC7485103 (serine acetyltransferase 1, chloroplastic)
- LOC7490061 (D-3-phosphoglycerate dehydrogenase 1, chloroplastic)
- LOC7490861 (D-3-phosphoglycerate dehydrogenase 2, chloroplastic)
- LOC7491573 (D-3-phosphoglycerate dehydrogenase 2, chloroplastic)
- LOC7492063 (D-3-phosphoglycerate dehydrogenase 1, chloroplastic)
- LOC7492121 (phosphoserine aminotransferase 2, chloroplastic)

Amino acid metabolism > biosynthesis > shikimate family (46):
- LOC112323234 (bifunctional 3-dehydroquinate dehydratase/shikimate dehydrogenase, chloroplastic)
- LOC18094547 (phospho-2-dehydro-3-deoxyheptonate aldolase 2, chloroplastic)
- LOC18094861 (arogenate dehydrogenase 2, chloroplastic)
- LOC18095932 (tryptophan synthase beta chain 1)
- LOC18097987 (arogenate dehydratase 3)
- LOC18098873 (bifunctional 3-dehydroquinate dehydratase/shikimate dehydrogenase, chloroplastic)
- LOC18099163 (3-dehydroquinate synthase, chloroplastic)
- LOC18099902 (arogenate dehydrogenase 1, chloroplastic)
- LOC18105206 (3-phosphoshikimate 1-carboxyvinyltransferase 2)
- LOC18107134 (probable inactive shikimate kinase like 1, chloroplastic)
- LOC18111236 (arogenate dehydratase/prephenate dehydratase 1, chloroplastic)
- LOC7453965 (3-phosphoshikimate 1-carboxyvinyltransferase 2)
- LOC7455197 (phospho-2-dehydro-3-deoxyheptonate aldolase 1, chloroplastic)
- LOC7456898 (anthranilate phosphoribosyltransferase, chloroplastic)
- LOC7457872 (chorismate synthase, chloroplastic)
- LOC7459092 (anthranilate synthase beta subunit 2, chloroplastic)
- LOC7461786 (phospho-2-dehydro-3-deoxyheptonate aldolase 1, chloroplastic)
- LOC7465419 (chorismate mutase 2)
- LOC7468413 (chorismate synthase, chloroplastic)
- LOC7468572 (anthranilate synthase alpha subunit 2, chloroplastic)
- LOC7468745 (shikimate kinase 3, chloroplastic)
- LOC7468890 (phospho-2-dehydro-3-deoxyheptonate aldolase 1, chloroplastic)
- LOC7469086 (arogenate dehydratase 2)
- LOC7469338 (indole-3-glycerol phosphate synthase, chloroplastic)
- LOC7470939 (tryptophan synthase beta chain 1)
- LOC7471440 (anthranilate synthase beta subunit 2, chloroplastic-like)
- LOC7471529 (bifunctional aspartate aminotransferase and glutamate/aspartate-prephenate aminotransferase)
- LOC7472004 (tryptophan synthase alpha chain)
- LOC7472451 (arogenate dehydrogenase 1, chloroplastic)
- LOC7473892 (bifunctional 3-dehydroquinate dehydratase/shikimate dehydrogenase, chloroplastic)
- LOC7473893 (bifunctional 3-dehydroquinate dehydratase/shikimate dehydrogenase, chloroplastic)
- LOC7474813 (shikimate kinase, chloroplastic)
- LOC7475389 (bifunctional 3-dehydroquinate dehydratase/shikimate dehydrogenase, chloroplastic)
- LOC7476880 (tryptophan synthase alpha chain)
- LOC7478621 (arogenate dehydratase 3)
- LOC7479045 (arogenate dehydratase/prephenate dehydratase 1, chloroplastic)
- LOC7484915 (N-(5'-phosphoribosyl)anthranilate isomerase 1, chloroplastic)
- LOC7486337 (shikimate kinase 1, chloroplastic)
- LOC7490231 (bifunctional aspartate aminotransferase and glutamate/aspartate-prephenate aminotransferase)
- LOC7490333 (anthranilate synthase alpha subunit 1, chloroplastic)
- LOC7492903 (chorismate mutase 1, chloroplastic)
- LOC7494501 (N-(5'-phosphoribosyl)anthranilate isomerase 1, chloroplastic)
- LOC7496001 (chorismate mutase 1, chloroplastic)
- Potri.007G095700
- Potri.008G196100
- Potri.014G188400
